A KEGG organism pathway
Organism: Tepiditoga spiralis (Prokaryotes > Bacteria > Thermotogota > Tepiditoga)
Derived from the reference map by orthology, which does not show that the pathway is active here.

Reactions
* D-Glucose 1-phosphate => dTDP-glucose. dTTP + D-Glucose 1-phosphate <=> Diphosphate + dTDP-glucose (R02328, EC 2.7.7.24). Catalysed by glucose-1-phosphate thymidylyltransferase: OSSY52_03740, OSSY52_12140.
* dTDP-glucose => dTDP-4-oxo-6-deoxy-D-glucose. dTDP-glucose <=> dTDP-4-oxo-6-deoxy-D-glucose + H2O (R06513, EC 4.2.1.46). Catalysed by dTDP-glucose 4,6-dehydratase: spsJ (OSSY52_03750).

Compounds on the reference map, across all species
D-Glucose 1-phosphate; dTDP-glucose; dTDP-4-amino-4,6-dideoxy-D-glucose; Acarbose; dTDP-4-oxo-6-deoxy-D-glucose; Validamycin A; 2-epi-5-epi-Valiolone; 2-epi-5-epi-Valiolone 7-phosphate; 5-epi-Valiolone 7-phosphate; 5-epi-Valiolone; 2-Keto-5-epi-valiolone; Valienone; Valienone 7-phosphate; Salbostatin; Cetoniacytone A; Validoxylamine A; alpha-D-Sedoheptulopyranose 7-phosphate; Acarbose 7IV-phosphate; 5-epi-Valiolol 7-phosphate; 1-epi-Valienol 7-phosphate; 1,7-Diphospho-1-epi-valienol; NDP-1-epi-valienol 7-phosphate; dTDP-acarviose-7-phosphate; 1-epi-Valienol 1-phosphate; NDP-1-epi-valienol; Salbostatin 6'-phosphate; Validamine 7-phosphate; Validone 7-phosphate; Validoxylamine A 7'-phosphate; 2-Amino-5-epi-valiolone; 2-Aminovalienone; Cetoniacytone B; Validamycin B; Valienol 1-phosphate; GDP-valienol; Valienol 7-phosphate

This pathway is Acarbose and validamycin biosynthesis - Tepiditoga spiralis.
KEGG pathway ocy00525
Class: Metabolism > Biosynthesis of other secondary metabolites

Related pathways
* Pentose phosphate pathway; Amino sugar and nucleotide sugar metabolism
